Biotin metabolism in Mycobacterium senriense
Subsystem of 2775496.3 (emmamglass/ProbioticsAndWomensHealth), a genome-scale metabolic model of Mycobacterium senriense. It holds 7 reactions and 13 genes.
The model file names no subsystems; reactions are grouped by the subsystem or pathway that their identifiers have in BiGG, VMH, KEGG or MetaCyc, so a group may be only a fragment of its pathway.
Gene identifiers with a prefix, such as bsj:UP17_02265, appear to be sequence matches in KEGG and can belong to other species.

1. S-Adenosyl-L-Methionine:Malonyl-Coa O-Methyltransferase (rxn16385_c), EC 2.1.1.197
   S-Adenosyl-L-methionine + Malonyl-CoA <-> Malonyl-CoA methyl ester + S-Adenosyl-homocysteine  (cytosol)
   Genes: bsj:UP17_02265 or dso:A4U42_17615 or aym:YM304_13540 or hel:HELO_2167 or asr:WL1483_2156

2. Pimelyl-[Acyl-Carrier Protein] Methyl Ester Hydrolase (rxn16573_c), EC 3.1.1.85
   O-[S-(6-methoxycarbonylhexanoyl)pantetheine-4'-phosphoryl]-L-serine(1-) residue + H2O <-> 7-Hydroxy-7-oxoheptanoyl-[acyl-carrier protein] + Methanol  (cytosol)
   Genes: gme:Gmet_0843 or gsu:GSU2628

3. 6-Carboxyhexanoyl-Coa:L-Alanine C-Carboxyhexanoyltransferase (Decarboxylating) (rxn02297_c), EC 2.3.1.47
   Pimeloyl-CoA + L-Alanine + H+ <-> 8-Amino-7-oxononanoate + CoA + CO2  (cytosol)
   Genes: mid:MIP_04504

4. 7,8-diaminonanoate transaminase (rxn27779_c), EC 2.6.1.62
   8-Amino-7-oxononanoate + S-Adenosyl-L-methionine <-> S-Adenosyl-4-methylthio-2-oxobutanoate + 7-8-Diaminononanoate  (cytosol)
   Genes: mir:OCQ_31160

5. 7,8-Diaminononanoate:carbon-dioxide cyclo-ligase (rxn27785_c), EC 6.3.3.3
   7-8-Diaminononanoate + ATP + CO2 -> Dethiobiotin + ADP + Phosphate + 3 H+  (cytosol)
   Genes: sgl:SG1466 or mmal:CKJ54_13965

6. Biotin:CoA ligase (AMP-forming) (rxn00792_c), EC 6.2.1.11, 6.3.4.10, 6.3.4.11
   BIOT + ATP -> Biotinyl-5-AMP + PPi  (cytosol)
   Genes: npe:Natpe_0955 or mmal:CKJ54_19620

7. Biotinyl-5'-AMP:apo-[carboxylase] ligase (AMP-forming) (rxn06864_c), EC 6.3.4.10, 6.3.4.11, 6.3.4.15
   Apo-[carboxylase] + Biotinyl-5-AMP <-> AMP + 2 H+ + Holo-[carboxylase]  (cytosol)
   Genes: npe:Natpe_0955 or mmal:CKJ54_19620

Genes: bsj:UP17_02265, dso:A4U42_17615, aym:YM304_13540, hel:HELO_2167, asr:WL1483_2156, sgl:SG1466, mmal:CKJ54_13965, gme:Gmet_0843, gsu:GSU2628, mir:OCQ_31160, mid:MIP_04504, npe:Natpe_0955, mmal:CKJ54_19620